Purine metabolism in Arenitalea lutea P7 3 5
Subsystem of EMBL GEMs Arenitalea lutea P7 3 5, a genome-scale metabolic model of Arenitalea lutea P7 3 5. It holds 3 reactions and 2 genes.
The model file names no subsystems; reactions are grouped by the subsystem or pathway that their identifiers have in BiGG, VMH, KEGG or MetaCyc, so a group may be only a fragment of its pathway.

- Allantoin [extracellular space] + H+ [extracellular space] ⇌ Allantoin [cytosol] + H+ [cytosol]. Allantoin transport in via proton symport, no gene assigned.
- ATP + Deoxyadenosine → ADP + DAMP + H+ in the cytosol. Deoxyadenosine kinase (EC 2.7.1.76), encoded by WP_019386631.1.
- ATP + Deoxyguanosine → ADP + DGMP + H+ in the cytosol. Deoxyguanosine kinase (EC 2.7.1.113, 2.7.1.145, 2.7.1.74), encoded by WP_019387680.1.